Target: Ston2
Organism: Mus musculus (translated from human by orthology)
Identifier: Q8BZ60
Protein name: Stonin-2

Regulation collected from pathway and interaction resources:
1. Ar (Androgen receptor) regulates transcription of Ston2 [HTRIdb; PMID 20610535]
2. Binding partners, no direction known: Ehd1 [DOMINO, SPIKE; PMID 18200045]; Eps15 [DOMINO, HINT, HPRD, IntAct, LMPID, Lit-BM-17, SPIKE; PMID 18200045, 11381094, 35044719, 37219487, 14726597, 19380743]; Eps15l1 [DOMINO, HINT, HPRD, Lit-BM-17, SPIKE; PMID 18200045, 11381094, 33961781]; Itsn1 [HPRD, Lit-BM-17; PMID 11381094]; Reps1 [DOMINO, SPIKE; PMID 18200045]